EMBL GEMs Moraxella boevrei DSM 14165: PHAs Metabolism
Organism: Moraxella boevrei DSM 14165
10 reactions and 1 gene.
The model file names no subsystems; reactions are grouped by the subsystem or pathway that their identifiers have in BiGG, VMH, KEGG or MetaCyc, so a group may be only a fragment of its pathway.

reaction | equation | compartment | EC | gene rule | PMID
3 Hydroxyacyl ACPCoA Transacylase | (R)-3-Hydroxydecanoyl-[acyl-carrier protein] + CoA <=> Acyl carrier protein + (R)-Hydroxydecanoyl-CoA | cytosol | - | - | -
3 Hydroxyacyl ACPCoA Transacylase | (R)-3-Hydroxydodecanoyl-[acyl-carrier protein] + CoA <=> Acyl carrier protein + (R)-3-Hydroxydodecanoyl-CoA | cytosol | - | - | -
3 Hydroxyacyl ACPCoA Transacylase | (R)-3-Hydroxytetradecanoyl-[acyl-carrier protein] + CoA <=> Acyl carrier protein + (R)-3-hydroxytetradecanoyl-coa | cytosol | - | - | -
3 Hydroxyacyl ACPCoA Transacylase | (R)-3-Hydroxyhexanoyl-[acyl-carrier protein] + CoA <=> Acyl carrier protein + (R)-Hydroxyhexanoyl-CoA | cytosol | - | - | -
3 Hydroxyacyl ACPCoA Transacylase | (R)-3-Hydroxyoctanoyl-[acyl-carrier protein] + CoA <=> Acyl carrier protein + (R)-Hydroxyoctanoyl-CoA | cytosol | - | - | -
3R  3 Hydroxyacyl CoANADP oxidoreductase | 3-Oxooctanoyl-CoA + H+ + NADPH <=> NADP+ + (R)-Hydroxyoctanoyl-CoA | cytosol | 1.1.1.36 | WP_019519302.1 | -
3R  3 Hydroxyacyl CoANADP oxidoreductase | 3-Oxohexanoyl-CoA + H+ + NADPH <=> NADP+ + (R)-Hydroxyhexanoyl-CoA | cytosol | 1.1.1.36 | WP_019519302.1 | -
3R  3 Hydroxyacyl CoANADP oxidoreductase | 3-Oxotetradecanoyl-CoA + H+ + NADPH <=> NADP+ + (R)-3-hydroxytetradecanoyl-coa | cytosol | 1.1.1.36 | WP_019519302.1 | -
R  Hydroxyacyl CoANADP oxidoreductase | 3-Oxododecanoyl-CoA + H+ + NADPH <=> NADP+ + (R)-3-Hydroxydodecanoyl-CoA | cytosol | - | WP_019519302.1 | -
3R  3 Hydroxyacyl CoANADP oxidoreductase | 3-Oxodecanoyl-CoA + H+ + NADPH <=> NADP+ + (R)-Hydroxydecanoyl-CoA | cytosol | 1.1.1.36 | WP_019519302.1 | -